(R)-pantothenate biosynthesis in Photobacterium frigidiphilum

Class: Cofactor biosynthesis. Proteins placed by automatic annotation (unreviewed entries).

Sub-pathway: (R)-pantoate from 3-methyl-2-oxobutanoate
Step 1 of 2: 3-methyl-2-oxobutanoate hydroxymethyltransferase (EC 2.1.2.11). Genes: panB (C9J12_26305, A0A2T3J7H3)
  (6R)-5,10-methylene-5,6,7,8-tetrahydrofolate + 3-methyl-2-oxobutanoate + H2O = 2-dehydropantoate + (6S)-5,6,7,8-tetrahydrofolate [RHEA:11824]
Step 2 of 2: 2-dehydropantoate 2-reductase (EC 1.1.1.169). Genes: C9J12_14580 (A0A2T3JF07)
  (R)-pantoate + NADP(+) = 2-dehydropantoate + NADPH + H(+) [RHEA:16233]

Sub-pathway: (R)-pantothenate from (R)-pantoate and beta-alanine
Step 1 of 1: pantoate--beta-alanine ligase (AMP-forming) (EC 6.3.2.1). Genes: panC (C9J12_26310, A0A2T3J7G3)
  (R)-pantoate + beta-alanine + ATP = (R)-pantothenate + AMP + diphosphate + H(+) [RHEA:10912]
